MapMan bin: Lipid metabolism > fatty acid metabolism > fatty acid degradation > auxiliary degradation activities > dienoyl-CoA isomerase
Species: Solanum lycopersicum
Database: MapMan bin assignment (MapMan store resource 539)
Identifier: 5.1.9.5.2
Parent bin: Lipid metabolism > fatty acid metabolism > fatty acid degradation > auxiliary degradation activities

Genes assigned to this bin (1):
- Solyc05g024235
